Organism: Aspergillus thermomutatus. Proteins placed by automatic annotation (unreviewed entries).

Sub-pathway: 3,4-dihydroxybenzoate from 3-dehydroquinate
Step 1 of 2: 3-dehydroquinate dehydratase (EC 4.2.1.10). Genes: QUTE1 (CDV56_102750, A0A397FY22)
  3-dehydroquinate = 3-dehydroshikimate + H2O [RHEA:21096]

Pathway: 3,4-dihydroxybenzoate biosynthesis (aromatic compound metabolism) in Aspergillus thermomutatus.
